Gut microbiome atlas model msp_0402: Lipopolysaccharide biosynthesis
Organism: unclassified Lachnoclostridium (metagenomic species pangenome msp_0402)
4 reactions.
The model file names no subsystems; reactions are grouped by the subsystem or pathway that their identifiers have in BiGG, VMH, KEGG or MetaCyc, so a group may be only a fragment of its pathway.

1. 3-Deoxy-D-manno-octulosonate-8-phosphate 8-phosphohydrolase, EC 3.1.3.45
   H2O + 3-Deoxy-D-manno-octulosonate8-phosphate → Phosphate + H+ + KDO  (cytosol)

2. CTP:3-deoxy-D-manno-octulosonate cytidylyltransferase, EC 2.7.7.38
   CTP + KDO → PPi + CMP-KDO  (cytosol)

3. sedoheptulose 7-phosphate isomerase, EC 5.-.-.-
   Sedoheptulose7-phosphate ⇌ D-Glycero-D-manno-heptose7-phosphate  (cytosol)

4. D-glycero-D-manno-heptose 1,7-bisphosphate phosphatase, EC 3.1.-.-
   H2O + D-Glycero-D-manno-heptose1-7-bisphosphate → Phosphate + H+ + D-Glycero-D-manno-heptose1-phosphate  (cytosol)